A KEGG organism pathway
Organism: Planctopirus limnophila (Prokaryotes > Bacteria > Planctomycetota > Planctopirus)
Projected from a reference pathway through KEGG orthologs, so not all of it need apply to this organism.

Reactions
  Dolichyl phosphate D-mannose + [Protein]-L-serine <=> Dolichyl phosphate + G13027 (R07620, EC 2.4.1.109). Catalysed by dolichyl-phosphate-mannose-protein mannosyltransferase: Plim_3397.

Name of this pathway: Other types of O-glycan biosynthesis - Planctopirus limnophila
KEGG pathway plm00514
Class: Metabolism > Glycan biosynthesis and metabolism

O-linked glycosylation is the attachment of monosaccharides to the hydroxyl groups of amino acids, mostly serine and threonine, and is found in eukaryotes, archaea and bacteria. O-glycans exhibit diverse types of modifications where the innermost monosaccharide is N-acetylgalactosamine (map00512), mannose in mammals (map00515), and others (this map) including N-acetylglucosamine, fucose, glucose, galactose, mannose in yeast and arabinose in plants.
